Fatty acid biosynthesis in Rhodopseudomonas palustris HaA2

Class: Lipid metabolism. Proteins placed by automatic annotation (unreviewed entries).

Member: enoyl-[acyl-carrier-protein] reductase (NADH) (EC 1.3.1.9). Genes: RPB_1211 (Q2J0T9), RPB_1025 (Q2J1C5), RPB_0611 (Q2J2I8)
  a 2,3-saturated acyl-[ACP] + NAD(+) = a (2E)-enoyl-[ACP] + NADH + H(+) [RHEA:10240]
Member: beta-ketoacyl-[acyl-carrier-protein] synthase III (EC 2.3.1.180). Genes: fabH (RPB_2650, Q2IWQ8)
  malonyl-[ACP] + acetyl-CoA + H(+) = 3-oxobutanoyl-[ACP] + CO2 + CoA [RHEA:12080]
Member: 3-oxoacyl-[acyl-carrier-protein] reductase (EC 1.1.1.100). Genes: RPB_2467 (Q2IX88)
  a (3R)-hydroxyacyl-[ACP] + NADP(+) = a 3-oxoacyl-[ACP] + NADPH + H(+) [RHEA:17397]
Member: beta-ketoacyl-[acyl-carrier-protein] synthase I (EC 2.3.1.41); beta-ketoacyl-[acyl-carrier-protein] synthase II (EC 2.3.1.179). Genes: RPB_2469 (Q2IX86)
  a fatty acyl-[ACP] + malonyl-[ACP] + H(+) = a 3-oxoacyl-[ACP] + holo-[ACP] + CO2 [RHEA:22836]
  (9Z)-hexadecenoyl-[ACP] + malonyl-[ACP] + H(+) = 3-oxo-(11Z)-octadecenoyl-[ACP] + holo-[ACP] + CO2 [RHEA:55040]
Other members. Genes: RPB_3019 (Q2IVN9)
